Organism: Myroides phaeus. Proteins placed by automatic annotation (unreviewed entries).

Member: glycerol-3-phosphate dehydrogenase [NAD(P)(+)] (EC 1.1.1.94); glycerol-3-phosphate dehydrogenase (NAD(+)) (EC 1.1.1.8). Genes: gpsA (SAMN05421818_10174, A0A1G8B1K2)
  sn-glycerol 3-phosphate + NAD(+) = dihydroxyacetone phosphate + NADH + H(+) [RHEA:11092]
  sn-glycerol 3-phosphate + NADP(+) = dihydroxyacetone phosphate + NADPH + H(+) [RHEA:11096]

Pathway: glycerophospholipid metabolism (membrane lipid metabolism) in Myroides phaeus.
